Riboflavin metabolism - Anoxybacterium hadale
KEGG pathway ahad00740
Organism: Anoxybacterium hadale (Prokaryotes > Bacteria > Clostridia > Anoxybacterium)
The steps and any description are KEGG's general ones. This genome's genes are matched to them by orthology.
Only part of this genome's gene assignments is listed here.
Class: Metabolism > Metabolism of cofactors and vitamins

Reactions:
2,5-Diamino-6-(5-phospho-D-ribosylamino)pyrimidin-4(3H)-one => 5-Amino-6-(5'-phosphoribosylamino)uracil. 2,5-Diamino-6-(5-phospho-D-ribosylamino)pyrimidin-4(3H)-one + H2O <=> 5-Amino-6-(5'-phosphoribosylamino)uracil + Ammonia (R03459, EC 3.5.4.26). Catalysed by diaminohydroxyphosphoribosylaminopyrimidine deaminase / 5-amino-6-(5-phosphoribosylamino)uracil reductase: ribD (FRZ06_19180).
5-Amino-6-(5'-phosphoribosylamino)uracil => 5-Amino-6-(5'-phospho-D-ribitylamino)uracil. 5-Amino-6-(5'-phospho-D-ribitylamino)uracil + NADP+ <=> 5-Amino-6-(5'-phosphoribosylamino)uracil + NADPH + H+ (R03458, EC 1.1.1.193). Catalysed by diaminohydroxyphosphoribosylaminopyrimidine deaminase / 5-amino-6-(5-phosphoribosylamino)uracil reductase: ribD.
Prenol => Dimethylallyl phosphate. Prenol + ATP <=> Dimethylallyl phosphate + ADP (R12897, EC 2.7.1.-). Catalysed by hydroxyethylthiazole kinase: thiM (FRZ06_07680).
